fatty acid elongation -- saturated

Organism: Vitis vinifera
Source: GrapeCyc enzyme list, placed on PMN pathways by enzyme name (computationally predicted pathway/genome database)

Identifier: FASYN-ELONG-PWY
Pathway class: Fatty Acid Biosynthesis
Linked pathways: an acetoacetyl-[acp] -> fatty acid biosynthesis initiation I
Evidence in the reference record: experimental

Summary (from the reference record of this pathway):
The existence of this pathway in Arabidopsis is supported by literature evidence. The computational assignments of enzymes and genes to the pathway remain to be validated. Condensing enzymes, KAS I and KAS II are responsible for the elongation steps from C4 to C16, and from C16 to C18, respectively.

Steps:
1. a 2,3,4-saturated fatty acyl-[acp] + a malonyl-[acp] + H+ => a 3-oxoacyl-[acyl-carrier protein] + CO2 + a soluble [acyl-carrier protein] (EC 2.3.1.179, 2.3.1.41; 3-OXOACYL-ACP-SYNTH-RXN)
   no enzyme is linked to this step in the database
2. a 3-oxoacyl-[acyl-carrier protein] + NADPH + H+ => a (3R)-3-hydroxyacyl-[acyl-carrier protein] + NADP+ (EC 1.1.1.100; 3-OXOACYL-ACP-REDUCT-RXN)
   enzyme: 3-oxoacyl-[ACP] reductase, encoded by Vitvi17g00154, Vitvi01g01557, Vitvi08g00974, Vitvi08g02131, Vitvi12g02120
3. a (3R)-3-hydroxyacyl-[acyl-carrier protein] => a trans-2-enoyl-[acyl-carrier protein] + H2O (EC 4.2.1.59; 3-HYDROXYDECANOYL-ACP-DEHYDR-RXN)
   enzyme: 3-hydroxyacyl-[acp] dehydratase, encoded by Vitvi07g02535, Vitvi07g02537, Vitvi12g01555
4. a trans-2-enoyl-[acyl-carrier protein] + NADH + H+ => a 2,3,4-saturated fatty acyl-[acp] + NAD+ (EC 1.3.1.9; ENOYL-ACP-REDUCT-NADH-RXN)
   enzyme: 2,3,4-saturated fatty acyl-[acp]:NAD+ oxidoreductase, encoded by Vitvi03g01173, Vitvi08g01731, Vitvi06g00125
5. NADPH + a trans-2-enoyl-[acyl-carrier protein] + H+ => a 2,3,4-saturated fatty acyl-[acp] + NADP+ (EC 1.3.1.10, 1.3.1.104, 1.3.1.39; ENOYL-ACP-REDUCT-NADPH-RXN)
   enzyme: 2,3,4-saturated fatty acyl-[acp] dehydrogenase, encoded by Vitvi06g00367, Vitvi17g01553
   follows step 3

Genes (13): Vitvi17g00154, Vitvi01g01557, Vitvi08g00974, Vitvi08g02131, Vitvi12g02120, Vitvi07g02535, Vitvi07g02537, Vitvi12g01555, Vitvi03g01173, Vitvi08g01731, Vitvi06g00125, Vitvi06g00367, Vitvi17g01553
